Burkholderia glumae BGR21S
==========================

Carbohydrate-active enzymes of this genome, by CAZy family (locus or protein name [GenBank protein]).
Taxonomy ID: 337
Lineage: cellular organisms; Bacteria; Pseudomonadati; Pseudomonadota; Betaproteobacteria; Burkholderiales; Burkholderiaceae; Burkholderia
Glycoside Hydrolases (GH) in 53 proteins; GlycosylTransferases (GT) in 70 proteins; Carbohydrate Esterases (CE) in 7 proteins; Carbohydrate-Binding Modules (CBM) in 13 proteins

GH3 (2): EFP19_27795 [UVS99377.1]; EFP19_05210 [UVS95237.1]
GH8 (1): EFP19_28870 [UVS99563.1]
GH12 (1): EFP19_23970 [UVS98723.1]
GH13 (2): EFP19_25830 (TreY) [UVS99031.1]; EFP19_25805 (TreS) [UVS99026.1]
GH15 (1): EFP19_13285 [UVS96626.1]
GH18 (1): EFP19_20810 [UVS98195.1]
GH23 (4): EFP19_04155 [UVS95051.1]; EFP19_21010 [UVS98230.1]; EFP19_31355 [UVT00198.1]; EFP19_17005 [UVS97672.1]
GH23+CBM50+CBM50 (1): EFP19_06085 [UVS95385.1]
GH24 (1): EFP19_07535 [UVS95633.1]
GH27+CBM35+CBM35 (1): EFP19_28675 [UVS99526.1]
GH28 (4): EFP19_10105 [UVS96075.1]; EFP19_21600 [UVS98332.1]; EFP19_27665 [UVS99353.1]; EFP19_21680 [UVS99707.1]
GH31 (1): EFP19_20075 [UVS98070.1]
GH33 (1): EFP19_25610 [UVS98993.1]
GH37 (1): EFP19_27175 (TreA) [UVS99792.1]
GH42 (2): EFP19_19980 [UVS99690.1]; EFP19_09170 [UVS95909.1]
GH53 (1): EFP19_19990 [UVS98053.1]
GH54+CBM42 (1): EFP19_23040 [UVS98563.1]
GH55 (1): EFP19_10285 [UVS96105.1]
GH64 (1): EFP19_16640 [UVS97211.1]
GH73 (2): EFP19_11740 [UVS96354.1]; EFP19_16930 (FlgJ) [UVS97262.1]
GH77 (1): EFP19_25825 (MalQ) [UVS99030.1]
GH102 (1): EFP19_02285 [UVS97464.1]
GH103 (1): EFP19_04800 (MltB) [UVS95165.1]
GH104 (2): EFP19_25265 [UVS98937.1]; EFP19_13480 [UVS96661.1]
GH108 (1): EFP19_05765 [UVS95327.1]
GH127 (1): EFP19_20640 [UVS98164.1]
GH135 (1): EFP19_19680 [UVS98002.1]
GH166+CE21 (2): EFP19_23895 [UVS98712.1]; EFP19_15310 [UVS96978.1]
GH176 (1): EFP19_27230 [UVS99274.1]
GHnc (5): EFP19_30920 [UVT00065.1]; EFP19_00195 [UVS94351.1]; EFP19_30995 [UVT00109.1]; EFP19_21605 [UVS98333.1]; EFP19_00845 [UVS94461.1]
GHnc+GH13 (1): EFP19_25800 [UVS99025.1]
GT1 (2): EFP19_20785 [UVS98191.1]; EFP19_21310 [UVS98281.1]
GT2 (16): EFP19_03920 [UVS95013.1]; EFP19_29395 [UVS99655.1]; EFP19_03885 [UVS95006.1]; EFP19_20795 [UVS98192.1]; EFP19_10135 [UVS96080.1]; EFP19_03880 [UVS95005.1]; EFP19_29390 [UVS99654.1]; EFP19_03925 [UVS95014.1]; EFP19_13215 [UVS96613.1]; EFP19_10165 [UVS97567.1]; EFP19_28860 [UVS99561.1]; EFP19_03960 [UVS95021.1]; EFP19_10645 [UVS96170.1]; EFP19_05835 [UVS95340.1]; EFP19_26325 [UVS99117.1]; EFP19_29175 [UVS99617.1]
GT4 (15): EFP19_10800 [UVS96196.1]; EFP19_03955 [UVS95020.1]; EFP19_26310 [UVS99114.1]; EFP19_10175 [UVS96087.1]; EFP19_00670 [UVS94429.1]; EFP19_26305 [UVS99113.1]; EFP19_03380 [UVS94913.1]; EFP19_13030 [UVS96581.1]; EFP19_03345 [UVS94906.1]; EFP19_03375 [UVS94912.1]; EFP19_15335 [UVS96982.1]; EFP19_10145 [UVS96082.1]; EFP19_03910 [UVS95011.1]; EFP19_23870 [UVS99737.1]; EFP19_05340 [UVS95254.1]
GT4+GT2+GT4 (1): EFP19_03360 [UVS94909.1]
GT4+GT4 (1): EFP19_22485 [UVS99716.1]
GT5 (1): EFP19_09750 (GlgA) [UVS96015.1]
GT9 (6): EFP19_03975 (WaaC) [UVS95024.1]; EFP19_10155 [UVS96084.1]; EFP19_15140 (WaaF) [UVS96952.1]; EFP19_13230 [UVS96616.1]; EFP19_10170 [UVS96086.1]; EFP19_06755 [UVS95498.1]
GT19 (1): EFP19_11335 [UVS96286.1]
GT20 (4): EFP19_26820 (OtsA) [UVS99208.1]; EFP19_13930 (OtsA) [UVS96737.1]; EFP19_05330 (OtsA) [UVS95252.1]; EFP19_27390 (OtsA) [UVS99304.1]
GT21 (2): EFP19_05385 [UVS95263.1]; EFP19_19730 [UVS98011.1]
GT28 (1): EFP19_02400 (MurG) [UVS94731.1]
GT30 (1): EFP19_03985 [UVS95026.1]
GT41 (1): EFP19_00625 [UVS94420.1]
GT51 (5): EFP19_11130 [UVS96248.1]; EFP19_02675 (MtgA) [UVS94781.1]; EFP19_24235 (PbpC) [UVS99746.1]; EFP19_01340 [UVS94546.1]; EFP19_29275 [UVS99828.1]
GT60 (1): EFP19_18635 [UVS97825.1]
GT83 (1): EFP19_10630 [UVS96168.1]
GT104 (1): EFP19_05225 (EarP) [UVS95239.1]
GT107+GT107 (1): EFP19_03340 [UVS94905.1]
GT119 (2): EFP19_02395 (FtsW) [UVS94730.1]; EFP19_17390 (RodA) [UVS97343.1]
GT121 (1): EFP19_13225 [UVS96615.1]
GT140 (1): EFP19_13855 (fragment) [UVS96725.1]
GTnc (4): EFP19_26320 [UVS99116.1]; EFP19_03905 [UVS95010.1]; EFP19_10210 [UVS96094.1]; EFP19_13220 [UVS96614.1]
CE4 (1): EFP19_11200 (PuuE) [UVS96261.1]
CE8 (1): EFP19_27655 [UVS99351.1]
CE9 (1): EFP19_16100 (NagA) [UVS97658.1]
CE11 (2): EFP19_03420 [UVS94921.1]; EFP19_02435 [UVS94738.1]
CBM32+GH29+CBM13 (1): EFP19_20680 [UVS98172.1]
CBM48+GH13 (4): EFP19_25815 (GlgX) [UVS99028.1]; EFP19_25810 (GlgB) [UVS99027.1]; EFP19_21675 (GlgX) [UVS99706.1]; EFP19_25820 (TreZ) [UVS99029.1]
CBM50 (4): EFP19_23635 [UVS98670.1]; EFP19_06425 [UVS95442.1]; EFP19_10480 [UVS96143.1]; EFP19_21980 [UVS98398.1]